Pathway: Tyrosine metabolism - Candidatus Nitrohelix vancouverensis
KEGG pathway nva00350
Organism: Candidatus Nitrohelix vancouverensis (Prokaryotes > Bacteria > Nitrospinota > Nitrohelix)
Genes are placed on KEGG's reference pathway by orthology. The organism may not use every step.
Only part of this genome's gene assignments is listed here.
Class: Metabolism > Amino acid metabolism

## Reactions
L-Tyrosine <=> 3-(4-Hydroxyphenyl)pyruvate. L-Tyrosine + 2-Oxoglutarate <=> 3-(4-Hydroxyphenyl)pyruvate + L-Glutamate (R00734, EC 2.6.1.1, 2.6.1.9). Catalysed by histidinol-phosphate aminotransferase: hisC (G3M78_10275); aspartate aminotransferase: G3M78_05440.
Homogentisate => 4-Maleylacetoacetate. Homogentisate + Oxygen <=> 4-Maleylacetoacetate (R02519, EC 1.13.11.5). Catalysed by homogentisate 1,2-dioxygenase: G3M78_02480.
3,4-Dihydroxyphenylethyleneglycol <=> 3,4-Dihydroxymandelaldehyde. 3,4-Dihydroxyphenylethyleneglycol + NAD+ <=> 3,4-Dihydroxymandelaldehyde + NADH + H+ (R04880, EC 1.1.1.1). Catalysed by alcohol dehydrogenase: G3M78_07620.
